Pathway: Dioxin degradation - Xenorhabdus hominickii
KEGG pathway xho00621
Organism: Xenorhabdus hominickii (Prokaryotes > Bacteria > Enterobacteria > Xenorhabdus)
Projected from a reference pathway through KEGG orthologs, so not all of it need apply to this organism.
Class: Metabolism > Xenobiotics biodegradation and metabolism

Dioxins and dioxin-like compounds, including PCDDs, PCDFs and PCBs, are persistent organic pollutants (POPs) that are resistant to environmental degradation. However, POPs can be degraded by certain microorganisms with acquisition of a novel set of enzymes, such as biphenyl degradation by Paraburkholderia xenovorans LB400 involving four novel enzymes encoded in operon-like structures. DDT, another POP, and carbazol are also known to be degraded in similar pathways.

## Reactions
* 4-Hydroxy-2-oxopentanoate => Pyruvate + Acetaldehyde. Acetaldehyde + Pyruvate <=> 4-Hydroxy-2-oxopentanoate (R00750, EC 4.1.3.39). Catalysed by 4-hydroxy 2-oxovalerate aldolase: A9255_04205, A9255_07220.
* Acetaldehyde => Acetyl-CoA. Acetaldehyde + CoA + NAD+ <=> Acetyl-CoA + NADH + H+ (R00228, EC 1.2.1.10). Catalysed by acetaldehyde dehydrogenase: A9255_04200.
* 2-Hydroxymuconate <=> gamma-Oxalocrotonate (R03966, EC 5.3.2.6). Catalysed by 4-oxalocrotonate tautomerase: A9255_16210.
